# Sulfur relay system - Mycolicibacterium phocaicum
KEGG pathway mphu04122
Organism: Mycolicibacterium phocaicum (Prokaryotes > Bacteria > Actinomycetota > Mycolicibacterium)
The steps and any description are KEGG's general ones. This genome's genes are matched to them by orthology.
Class: Genetic Information Processing > Folding, sorting and degradation

Ubiquitin and ubiquitin-like proteins (Ubls) are signalling messengers that control many cellular functions, such as cell proliferation, apoptosis, and DNA repair. It is suggested that Ub-protein modification evolved from prokaryotic sulfurtransfer systems. Molybdenum cofactor (Moco) and thiamin are sulfur-containing cofactors whose biosynthesis includes a key sulfur transfer step that uses unique sulfur carrier proteins, MoaD and ThiS. Ubiquitin, MoaD, and ThiS are all structurally related proteins whose C-termini are activated through adenylation by homologous E1-like enzymes. s2T biosynthesis may share similar chemistry with Moco and thiamin synthesis. In Saccharomyces cerevisiae, Urm1 and Uba4 function as part of a ubl protein conjugation system, though they have sequence homology to bacterial sulfur-transfer enzymes and the ability to function in sulfur transfer.

[Interactions and regulation (reference wiring, genes placed by orthology)]
- MPHO_02040 [iscS] activates sseA/MPHO_30740 [TST]/MPHO_43100 [TST].
- moaD2 binds MPHO_55030 [moeZR].
- moaD2 activates moaE.
- MPHO_02040 [iscS] activates MPHO_55030 [moeZR].

[Genes]
- MPHO_02040: cysteine desulfurase [K04487; EC 2.8.1.7]
- sseA (MPHO_53770): sulfurtransferase [K01011; EC 2.8.1.1, 2.8.1.2]
- MPHO_30740: sulfurtransferase [K01011; EC 2.8.1.1, 2.8.1.2]
- MPHO_43100: sulfurtransferase [K01011; EC 2.8.1.1, 2.8.1.2]
- mnmA (MPHO_02050): tRNA-specific 2-thiouridylase MnmA [K00566; EC 2.8.1.13]
- moaE (MPHO_29690): molybdenum cofactor biosynthesis protein MoaE [K03635; EC 2.8.1.12]
- moaA (MPHO_29660): GTP 3',8-cyclase [K03639; EC 4.1.99.22]
- moaD2 (MPHO_29670): molybdopterin synthase sulfur carrier subunit [K03636]
- MPHO_55030: adenylyltransferase/sulfurtransferase MoeZ [K21147; EC 2.7.7.80, 2.7.7.-, 2.8.1.11, 2.8.1.-]
- moaC (MPHO_29710): cyclic pyranopterin monophosphate synthase accessory protein [K03637; EC 4.6.1.17]
- thiS (MPHO_45050): thiamine biosynthesis protein ThiS [K03154]
